A KEGG organism pathway
Organism: Rhodovulum sulfidophilum (Prokaryotes > Bacteria > Alphaproteobacteria > Rhodovulum)
Projected from a reference pathway through KEGG orthologs, so not all of it need apply to this organism.

Reactions:
Nicotinate D-ribonucleotide <=> Deamino-NAD+. ATP + Nicotinate D-ribonucleotide <=> Diphosphate + Deamino-NAD+ (R03005, EC 2.7.7.18). Catalysed by nicotinate-nucleotide adenylyltransferase: nadD (NHU_02880).
Deamino-NAD+ => NAD+. ATP + Deamino-NAD+ + Ammonia <=> AMP + Diphosphate + NAD+ (R00189, EC 6.3.1.5). Catalysed by NAD+ synthase: nadE (NHU_01131).
Succinate semialdehyde => Succinate. Succinate semialdehyde + NAD+ + H2O <=> Succinate + NADH + H+ (R00713, EC 1.2.1.16). Catalysed by succinate-semialdehyde dehydrogenase / glutarate-semialdehyde dehydrogenase: gabD4 (NHU_03382), NHU_04113, NHU_04402.
Succinate semialdehyde => Succinate. Succinate semialdehyde + NADP+ + H2O <=> Succinate + NADPH + H+ (R00714, EC 1.2.1.16, 1.2.1.79). Catalysed by succinate-semialdehyde dehydrogenase / glutarate-semialdehyde dehydrogenase: gabD4, NHU_04113, NHU_04402.
Nicotinate D-ribonucleotide <=> Nicotinate. Nicotinate D-ribonucleotide + Diphosphate + ADP + Orthophosphate <=> Nicotinate + 5-Phospho-alpha-D-ribose 1-diphosphate + ATP + H2O + H+ (R01724, EC 6.3.4.21). Catalysed by nicotinate phosphoribosyltransferase: pncB (NHU_03630).
Nicotinate D-ribonucleotide => Nicotinate D-ribonucleoside. Nicotinate D-ribonucleotide + H2O <=> Nicotinate D-ribonucleoside + Orthophosphate (R03346, EC 3.1.3.5). Catalysed by 5'/3'-nucleotidase: surE (NHU_01335); 5'-nucleotidase / UDP-sugar diphosphatase: NHU_02575.
Nicotinate D-ribonucleoside <=> Nicotinate. Nicotinate D-ribonucleoside + Orthophosphate <=> Nicotinate + alpha-D-Ribose 1-phosphate + H+ (R02295, EC 2.4.2.1). Catalysed by purine-nucleoside phosphorylase: deoD (NHU_00737).
Deamino-NAD+ => Nicotinate D-ribonucleotide. Deamino-NAD+ + H2O <=> AMP + Nicotinate D-ribonucleotide (R03004, EC 3.6.1.22, 3.6.1.9). Catalysed by NAD+ diphosphatase: NHU_00245; nucleoside triphosphate diphosphatase: NHU_02726.
Nicotinamide => Nicotinate. Nicotinamide + H2O <=> Nicotinate + Ammonia (R01268, EC 3.5.1.19). Catalysed by nicotinamidase/pyrazinamidase: pncA (NHU_03631).
NAD+ => Nicotinamide D-ribonucleotide. NAD+ + H2O <=> AMP + Nicotinamide D-ribonucleotide (R00103, EC 3.6.1.22, 3.6.1.9). Catalysed by NAD+ diphosphatase: NHU_00245; nucleoside triphosphate diphosphatase: NHU_02726.
Nicotinamide D-ribonucleotide <=> NAD+. ATP + Nicotinamide D-ribonucleotide <=> Diphosphate + NAD+ (R00137, EC 2.7.7.18). Catalysed by nicotinate-nucleotide adenylyltransferase: nadD.
NAD+ => NADP+. ATP + NAD+ <=> ADP + NADP+ (R00104, EC 2.7.1.23). Catalysed by NAD+ kinase: ppnK (NHU_01221).
NAD+ => Nicotinamide. NAD+ + Histone N6-acetyl-L-lysine + H2O <=> Nicotinamide + Histone-L-lysine + O-Acetyl-ADP-ribose + H+ (R10633, EC 2.3.1.286). Catalysed by NAD-dependent protein deacetylase/lipoamidase: NHU_02864.
NAD+ => Nicotinamide. NAD+ + Protein N6-acetyl-L-lysine + H2O <=> Nicotinamide + Protein lysine + O-Acetyl-ADP-ribose + H+ (R10634, EC 2.3.1.286). Catalysed by NAD-dependent protein deacetylase/lipoamidase: NHU_02864.
NAD+ <=> NADP+. NADPH + NAD+ + H+ <=> NADP+ + NADH + H+ (R13176, EC 7.1.1.1). Catalysed by proton-translocating NAD(P)+ transhydrogenase subunit alpha: pntA (NHU_01381); proton-translocating NAD(P)+ transhydrogenase subunit beta: NHU_01382.
Nicotinamide D-ribonucleotide => Nicotinate D-ribonucleotide. Nicotinamide D-ribonucleotide + H2O <=> Nicotinate D-ribonucleotide + Ammonia (R02322, EC 3.5.1.42). Catalysed by nicotinamide-nucleotide amidase: NHU_02135.
Nicotinamide D-ribonucleotide => Nicotinamide-beta-riboside. Nicotinamide D-ribonucleotide + H2O <=> Nicotinamide-beta-riboside + Orthophosphate (R02323, EC 3.1.3.5). Catalysed by 5'/3'-nucleotidase: surE; 5'-nucleotidase / UDP-sugar diphosphatase: NHU_02575.
Nicotinamide-beta-riboside <=> Nicotinamide. Nicotinamide-beta-riboside + Orthophosphate <=> Nicotinamide + alpha-D-Ribose 1-phosphate (R02294, EC 2.4.2.1). Catalysed by purine-nucleoside phosphorylase: deoD.

Name of this pathway: Nicotinate and nicotinamide metabolism - Rhodovulum sulfidophilum
KEGG pathway rsu00760
Class: Metabolism > Metabolism of cofactors and vitamins
